One subsystem of EMBL GEMs Ileibacterium valens NYU BL A3, a genome-scale metabolic model of Ileibacterium valens NYU BL A3: 15 reactions and 13 genes.
The model file names no subsystems; reactions are grouped by the subsystem or pathway that their identifiers have in BiGG, VMH, KEGG or MetaCyc, so a group may be only a fragment of its pathway.

- Acetyl-CoA + L-Homoserine ⇌ CoA + O Acetyl L homoserine in the cytosol. Homoserine O trans acetylase (EC 2.3.1.31), encoded by metA.
- Hydrogen sulfide + O Acetyl L homoserine → Acetate + H+ + L-Homocysteine in the cytosol. O acetylhomoserine  thiol  lyase (EC 2.5.1.49), encoded by BO222_RS11185.
- S-Adenosyl-L-methionine + L-Homocysteine → S-Adenosyl-L-homocysteine + H+ + L-Methionine in the cytosol. Homocysteine S-methyltransferase (EC 2.1.1.10), encoded by BO222_RS10425.
- S-Adenosyl-L-homocysteine + H2O → Adenine + S-Ribosyl-L-homocysteine in the cytosol. S-adenosylhomocysteine nucleosidase (EC 3.2.2.9), encoded by BO222_RS04135.
- S-Ribosyl-L-homocysteine → 4,5-dihydroxy-2,3-pentanedione + L-Homocysteine in the cytosol. S-ribosylhomocysteine cleavage enzyme (EC 4.4.1.21), encoded by BO222_RS07360.
- 4,5-dihydroxy-2,3-pentanedione → H2O + 4-hydroxy-5-methyl-3(2H)-furanone in the cytosol. 4,5-dihydroxy-2,3-pentanedione cyclization (spontaneous), spontaneous (no gene).
- 5-Methyltetrahydrofolate + L-Homocysteine → H+ + L-Methionine + 5,6,7,8-Tetrahydrofolate in the cytosol. Methionine synthase (EC 2.1.1.13), encoded by BO222_RS10415 or BO222_RS10420.
- ATP + H2O + L-Methionine → S-Adenosyl-L-methionine + Phosphate + Diphosphate in the cytosol. Methionine adenosyltransferase (EC 2.5.1.6), encoded by metK or BO222_RS04345.
- Hydrogen peroxide + L-Methionine → H2O + L-Methionine Sulfoxide in the cytosol. Methionine oxidation (spontaneous), spontaneous (no gene).
- L-Methionine Sulfoxide + Reduced thioredoxin → H2O + L-Methionine + Oxidized thioredoxin in the cytosol. L-methionine-S-oxide reductase (EC 1.8.4.14), encoded by msrB or msrA or (msrA and trxA).
- Hydrogen peroxide + L-Methionine → H2O + L-methionine-R-sulfoxide in the cytosol. Methionine oxidation 2 (spontaneous), spontaneous (no gene).
- L-methionine-R-sulfoxide + Reduced thioredoxin → H2O + L-Methionine + Oxidized thioredoxin in the cytosol. L-methionine-R-sulfoxide reductase (EC 1.8.4.14), encoded by msrB.
- L-Homoserine + Succinyl-CoA → CoA + O-Succinyl-L-homoserine in the cytosol. Homoserine O-succinyltransferase (EC 2.3.1.46), encoded by metA.
- L-Cysteine + O-Succinyl-L-homoserine → L-Cystathionine + H+ + Succinate in the cytosol. O-succinylhomoserine lyase (L-cysteine) (EC 2.5.1.48), no gene assigned.
- L-Cystathionine + H2O → L-Homocysteine + Ammonium + Pyruvate in the cytosol. Cystathionine b-lyase (EC 4.4.1.8), encoded by WP_083647747.1.

Subsystem: Methionine Metabolism